One subsystem of EMBL GEMs Friedmanniella sagamiharensis DSM 21743, a genome-scale metabolic model of Friedmanniella sagamiharensis DSM 21743: 6 reactions and 1 gene.
The model file names no subsystems; reactions are grouped by the subsystem or pathway that their identifiers have in BiGG, VMH, KEGG or MetaCyc, so a group may be only a fragment of its pathway.

- (R)-3-Hydroxydodecanoyl-[acyl-carrier protein] + Coenzyme A ⇌ Acyl carrier protein + (R)-3-Hydroxydodecanoyl-CoA in the cytosol. 3 Hydroxyacyl ACPCoA Transacylase, no gene assigned.
- (R)-3-Hydroxytetradecanoyl-[acyl-carrier protein] + Coenzyme A ⇌ Acyl carrier protein + (R)-3-hydroxytetradecanoyl-coa in the cytosol. 3 Hydroxyacyl ACPCoA Transacylase, no gene assigned.
- (R)-3-Hydroxyoctanoyl-[acyl-carrier protein] + Coenzyme A ⇌ Acyl carrier protein + (R)-Hydroxyoctanoyl-CoA in the cytosol. 3 Hydroxyacyl ACPCoA Transacylase, no gene assigned.
- 3-Oxooctanoyl-CoA + H+ + Nicotinamide adenine dinucleotide phosphate - reduced ⇌ Nicotinamide adenine dinucleotide phosphate + (R)-Hydroxyoctanoyl-CoA in the cytosol. 3R  3 Hydroxyacyl CoANADP oxidoreductase (EC 1.1.1.36), encoded by WP_091074487.1.
- 3-Oxotetradecanoyl-CoA + H+ + Nicotinamide adenine dinucleotide phosphate - reduced ⇌ Nicotinamide adenine dinucleotide phosphate + (R)-3-hydroxytetradecanoyl-coa in the cytosol. 3R  3 Hydroxyacyl CoANADP oxidoreductase (EC 1.1.1.36), encoded by WP_091074487.1.
- 3-Oxododecanoyl-CoA + H+ + Nicotinamide adenine dinucleotide phosphate - reduced ⇌ Nicotinamide adenine dinucleotide phosphate + (R)-3-Hydroxydodecanoyl-CoA in the cytosol. R  Hydroxyacyl CoANADP oxidoreductase, encoded by WP_091074487.1.

Subsystem: PHAs Metabolism